Organism: Sporolactobacillus inulinus CASD. Proteins placed by automatic annotation (unreviewed entries).

Sub-pathway: L-histidine from 5-phospho-alpha-D-ribose 1-diphosphate
Step 1 of 9: ATP phosphoribosyltransferase (EC 2.4.2.17). Genes: hisG (SINU_05960, A0A0U1QPX7)
  1-(5-phospho-beta-D-ribosyl)-ATP + diphosphate = 5-phospho-alpha-D-ribose 1-diphosphate + ATP [RHEA:18473]
Step 3 of 9: phosphoribosyl-AMP cyclohydrolase (EC 3.5.4.19); phosphoribosyl-ATP diphosphatase (EC 3.6.1.31). Genes: hisI (SINU_05990, A0A0U1QPZ1)
  1-(5-phospho-beta-D-ribosyl)-5'-AMP + H2O = 1-(5-phospho-beta-D-ribosyl)-5-[(5-phospho-beta-D-ribosylamino)methylideneamino]imidazole-4-carboxamide [RHEA:20049]
  1-(5-phospho-beta-D-ribosyl)-ATP + H2O = 1-(5-phospho-beta-D-ribosyl)-5'-AMP + diphosphate + H(+) [RHEA:22828]
Step 4 of 9: 1-(5-phosphoribosyl)-5-[(5-phosphoribosylamino)methylideneamino]imidazole-4-carboxamide isomerase (EC 5.3.1.16). Genes: hisA (SINU_05980, A0A0U1QPX5)
  1-(5-phospho-beta-D-ribosyl)-5-[(5-phospho-beta-D-ribosylamino)methylideneamino]imidazole-4-carboxamide = 5-[(5-phospho-1-deoxy-D-ribulos-1-ylimino)methylamino]-1-(5-phospho-beta-D-ribosyl)imidazole-4-carboxamide [RHEA:15469]
Step 5 of 9: imidazole glycerol-phosphate synthase (EC 4.3.2.10). Genes: hisF (SINU_05985, A0A0U1QPZ3)
  5-[(5-phospho-1-deoxy-D-ribulos-1-ylimino)methylamino]-1-(5-phospho-beta-D-ribosyl)imidazole-4-carboxamide + L-glutamine = D-erythro-1-(imidazol-4-yl)glycerol 3-phosphate + 5-amino-1-(5-phospho-beta-D-ribosyl)imidazole-4-carboxamide + L-glutamate + H(+) [RHEA:24793]
Step 5 of 9: imidazole glycerol-phosphate synthase (EC 4.3.2.10); glutaminase (EC 3.5.1.2). Genes: hisH (SINU_05975, A0A0U1QQF9)
  5-[(5-phospho-1-deoxy-D-ribulos-1-ylimino)methylamino]-1-(5-phospho-beta-D-ribosyl)imidazole-4-carboxamide + L-glutamine = D-erythro-1-(imidazol-4-yl)glycerol 3-phosphate + 5-amino-1-(5-phospho-beta-D-ribosyl)imidazole-4-carboxamide + L-glutamate + H(+) [RHEA:24793]
  L-glutamine + H2O = L-glutamate + NH4(+) [RHEA:15889]
Step 6 of 9: imidazoleglycerol-phosphate dehydratase (EC 4.2.1.19). Genes: hisB (SINU_05970, A0A0U1QQ10)
  D-erythro-1-(imidazol-4-yl)glycerol 3-phosphate = 3-(imidazol-4-yl)-2-oxopropyl phosphate + H2O [RHEA:11040]
Step 7 of 9: histidinol-phosphate transaminase (EC 2.6.1.9). Genes: hisC (SINU_13645, A0A0U1QKQ2), hisC (SINU_03780, A0A0U1QR63)
  L-histidinol phosphate + 2-oxoglutarate = 3-(imidazol-4-yl)-2-oxopropyl phosphate + L-glutamate [RHEA:23744]
Step 8 of 9: histidinol-phosphatase (EC 3.1.3.15). Genes: SINU_13865 (A0A0U1QKN3)
  L-histidinol phosphate + H2O = L-histidinol + phosphate [RHEA:14465]
Step 9 of 9: histidinol dehydrogenase (EC 1.1.1.23). Genes: hisD (SINU_05965, A0A0U1QPX8)
  L-histidinol + 2 NAD(+) + H2O = L-histidine + 2 NADH + 3 H(+) [RHEA:20641]

Not placed at a step:
Other members. Genes: hisZ (SINU_05955, A0A0U1QQ16)

Pathway: L-histidine biosynthesis (amino-acid biosynthesis) in Sporolactobacillus inulinus CASD.
